Pathway: Wnt signaling pathway - Sorex araneus (European shrew)
KEGG pathway sara04310
Organism: Sorex araneus (European shrew) (Eukaryotes > Animals > Mammals > Eulipotyphla)
Genes are placed on KEGG's reference pathway by orthology. The organism may not use every step.
Class: Environmental Information Processing > Signal transduction

Interactions and regulation (reference wiring, genes placed by orthology):
  Key: -> activation, -| inhibition, => induced expression, =| repressed expression, --- binding, -+- dissociation, ..> indirect effect, -/- lost interaction, ... state change.
  RSPO1 group (RSPO1, RSPO2, RSPO3, RSPO4) is linked to LGR4/LGR5/LGR6 (relation type not given)
  RSPO1 group -| RNF43; ZNRF3
  ZNRF3 -| FZD2 group (FZD2, FZD3, FZD4, FZD5, FZD6, FZD7, FZD1, FZD9, FZD10)
  FZD2 group ..> DVL1/DVL2/DVL3
  DVL1/DVL2/DVL3 -| GSK3B
  DVL1/DVL2/DVL3 --- CSNK2A1 group (CSNK2A1, CSNK2A2, CSNK2B, 101542574 [CSNK2A], 101547226 [CSNK2A], 101548825 [CSNK2A], 101555436 [CSNK2A], 101556224 [CSNK2A], 101556498 [CSNK2A], 101556699 [CSNK2A], 101556764 [CSNK2A], 101557030 [CSNK2A])
  GSK3B -| CTNNB1 (phosphorylation)
  CTNNB1 -> TCF7 group (TCF7, TCF7L1, TCF7L2, LEF1)
  TCF7 group => MYC; FOSL1; CCND1/CCND2/CCND3; PPARD; MMP7
  RNF43 -| FZD2 group
  PORCN -> WNT2B group (WNT2B, WNT2, WNT3, WNT3A, WNT4, WNT5A, WNT5B, WNT6, WNT7B, WNT7A, WNT8B, WNT8A, WNT9A, WNT9B, WNT10A, WNT10B, WNT11, WNT16, WNT1)
  WNT2B group -> FZD2 group; LRP6/LRP5
  LRP6/LRP5 --- FZD2 group
  CER1 -| WNT2B group
  NOTUM -| WNT2B group
  SERPINF1 -| LRP6/LRP5
  SFRP1 group (SFRP1, SFRP2, FRZB, SFRP4, SFRP5) -| WNT2B group; FZD2 group
  CXXC4 -| DVL1/DVL2/DVL3
  PRKACB group (PRKACB, PRKACA, 101546696 [PKA], 101554719 [PKA]) --- PSEN1
  PRKACB group -| GSK3B
  PRKACB group phosphorylates CTNNB1
  PSEN1 -> CTNNB1
  CSNK1A1/101541416 [CSNK1A]/101552246 [CSNK1A] --- AXIN1/AXIN2; CTNNB1
  AXIN1/AXIN2 --- CSNK1E; DVL1/DVL2/DVL3; GSK3B; APC2/APC; CTNNB1
  APC2/APC --- CTNNB1; DVL1/DVL2/DVL3
  LZTS2 -| CTNNB1
  MAP3K7 phosphorylates NLK
  NLK -| TCF7 group (phosphorylation)
  CHD8 -| CTNNB1
  RUVBL1 --- TCF7 group; CTNNB1
  SMAD4 -> TCF7 group
  EP300/CREBBP --- TCF7 group
  WIF1 -| WNT2B group
  DKK4/DKK1/DKK2 -| LRP6/LRP5
  SOST -| LRP6/LRP5
  BAMBI -> LRP6/LRP5; FZD2 group (binding/association)
  BAMBI -> DVL1/DVL2/DVL3
  APCDD1 -| WNT2B group; LRP6/LRP5
  NKD1 -> DVL1/DVL2/DVL3
  NKD1 -| DVL1/DVL2/DVL3
  DVL1/DVL2/DVL3 ..> RAC1/RAC2/RAC3
  DVL1/DVL2/DVL3 --- VANGL2/VANGL1; PRICKLE2/PRICKLE1/PRICKLE3
  PRICKLE2/PRICKLE1/PRICKLE3 --- VANGL2/VANGL1
  RAC1/RAC2/RAC3 -> MAPK10/MAPK8/MAPK9
  SENP2 -| DVL1/DVL2/DVL3
  TP53 ..> SIAH1/101543837 [SIAH1]/101554560 [SIAH1]
  SIAH1/101543837 [SIAH1]/101554560 [SIAH1] --- CACYBP; CTNNB1
  CACYBP --- SKP1
  SKP1 --- TBL1X/TBL1XR1
  TBL1X/TBL1XR1 --- APC2/APC
  TBL1X/TBL1XR1 ubiquitinates CTNNB1
  APC2/APC --- SKP1
  BTRC/FBXW11 ubiquitinates CTNNB1
  BTRC/FBXW11 --- SKP1
  SKP1 --- CUL1
  CUL1 --- RBX1/101554111 [RBX1]
  CTNNBIP1 -| CTNNB1
  MCC -| CCAR2
  CCAR2 -| SIRT1
  SIRT1 -| CTNNB1
  CTBP1/CTBP2 -| TCF7 group
  TLE3 group (TLE3, TLE6, TLE7, TLE1, TLE2, TLE4) -| TCF7 group
  CTNND2 -| TCF7 group
  RHOA/101557527 [RHOA] ..> MAPK10/MAPK8/MAPK9
  RHOA/101557527 [RHOA] -+- DAAM2/DAAM1
  RHOA/101557527 [RHOA] -> ROCK2
  DAAM2/DAAM1 --- DVL1/DVL2/DVL3
  WNT11 -> FZD2 group
  FZD2 group --- GPC4; ROR1/ROR2; RYK
  INVS --- DVL1/DVL2/DVL3
  WNT5A/WNT5B -> FZD2 group
  FZD2 group ..> PLCB4 group (PLCB4, PLCB1, PLCB2, PLCB3)
  PLCB4 group is linked to CAMK2G group (CAMK2G, CAMK2A, CAMK2B, CAMK2D), PPP3CA group (PPP3CA, PPP3CB, PPP3CC, PPP3R2, PPP3R1) and PRKCA/PRKCB/PRKCG via Calcium cation
  PPP3CA group dephosphorylates NFATC1 group (NFATC1, NFATC2, NFATC3, NFATC4)

Genes:
  PORCN (101553356): O-palmitoleoyl transferase [K00181; EC 2.3.1.250]
  WNT2B (101542782): protein Wnt-2b [K00182]
  WNT2 (101551266): protein Wnt-2 [K00182]
  WNT3 (101538754): proto-oncogene Wnt-3 [K00312]
  WNT3A (101557532): protein Wnt-3a [K00312]
  WNT4 (101541062): protein Wnt-4 [K00408]
  WNT5A (101544811): protein Wnt-5a isoform X1 [K00444]
  WNT5B (101545125): protein Wnt-5b [K00444]
  WNT6 (101552930): protein Wnt-6 [K00445]
  WNT7B (101551490): protein Wnt-7b [K00572]
  WNT7A (101557455): protein Wnt-7a [K00572]
  WNT8B (101537855): protein Wnt-8b [K00714]
  WNT8A (101544351): protein Wnt-8a [K00714]
  WNT9A (101548323): protein Wnt-9a [K01064]
  WNT9B (101550368): protein Wnt-9b [K01064]
  WNT10A (101540942): protein Wnt-10a [K01357]
  WNT10B (101557372): protein Wnt-10b [K01357]
  WNT11 (101537834): protein Wnt-11 [K01384]
  MMP7 (101553243): matrilysin [K01397; EC 3.4.24.23]
  WNT16 (101549154): protein Wnt-16 [K01558]
  CER1 (101556662): cerberus 1 [K01645]
  WIF1 (101543270): WNT inhibitory factor 1 [K01691]
  APC2 (101536960): adenomatous polyposis coli protein 2 [K02085]
  APC (101550252): adenomatous polyposis coli protein [K02085]
  CTNNB1 (101538379): catenin beta-1 [K02105]
  AXIN1 (101552077): axin-1 [K02157]
  DKK4 (101539943): dickkopf 1/2/4 [K02165]
  DKK1 (101552360): dickkopf 1/2/4 [K02165]
  DKK2 (101558344): dickkopf 1/2/4 [K02165]
  SFRP1 (101541951): secreted frizzled-related protein 1 [K02166]
  SFRP2 (101542218): secreted frizzled-related protein 2 [K02176]
  SFRP4 (101555634): secreted frizzled-related protein 4 [K02185]
  SFRP5 (101541544): secreted frizzled-related protein 5 [K02222]
  FZD2 (101545544): frizzled-2 [K02235]
  FZD3 (101556188): frizzled-3 [K02329]
  DVL1 (101541600): segment polarity protein dishevelled homolog DVL-1 isoform X2 [K02353]
  DVL2 (101544146): segment polarity protein dishevelled homolog DVL-2 [K02353]
  DVL3 (101549958): segment polarity protein dishevelled homolog DVL-3 [K02353]
  FZD4 (101539988): frizzled-4 [K02354]
  FZD5 (101546854): frizzled-5 [K02375]
  FZD6 (101548121): frizzled-6 [K02376]
  FZD7 (101544647): frizzled-7 [K02432]
  FZD1 (101547645): frizzled-1 [K02432]
  TCF7 (101540913): transcription factor 7 [K02620]
  PRKCA (101551961): protein kinase C alpha type [K02677; EC 2.7.11.13]
  FZD9 (101544648): frizzled-9 [K02842]
  FZD10 (101556629): frizzled-10 [K02842]
  LRP6 (101545951): low-density lipoprotein receptor-related protein 6 [K03068]
  LRP5 (101555586): low-density lipoprotein receptor-related protein 5 [K03068]
  GSK3B (101536841): glycogen synthase kinase-3 beta isoform X1 [K03083; EC 2.7.11.26]
  SKP1 (101558065): S-phase kinase-associated protein 1 [K03094]
  CSNK2A1 (101537742): casein kinase II subunit alpha isoform X1 [K03097; EC 2.7.11.1]
  CSNK2A2 (101540259): casein kinase II subunit alpha' [K03097; EC 2.7.11.1]
  101542574: proteoglycan 4-like [K03097; EC 2.7.11.1]
  101547226: casein kinase II subunit alpha-like [K03097; EC 2.7.11.1]
  101548825: casein kinase II subunit alpha-like [K03097; EC 2.7.11.1]
  101555436: casein kinase II subunit alpha-like [K03097; EC 2.7.11.1]
  101556224: casein kinase II subunit alpha-like [K03097; EC 2.7.11.1]
  101556498: casein kinase II subunit alpha-like [K03097; EC 2.7.11.1]
  101556699: casein kinase II subunit alpha-like [K03097; EC 2.7.11.1]
  101556764: casein kinase II subunit alpha-like [K03097; EC 2.7.11.1]
  101557030: casein kinase II subunit alpha-like [K03097; EC 2.7.11.1]
  CSNK2B (101538312): casein kinase II subunit beta [K03115]
  WNT1 (101557092): proto-oncogene Wnt-1 [K03209]
  NKD1 (101543343): protein naked cuticle homolog 1 [K03213]
  CXXC4 (101556721): CXXC-type zinc finger protein 4 [K03344]
  SENP2 (101543194): sentrin-specific protease 2 isoform X1 [K03345; EC 3.4.22.68]
  CUL1 (101545316): cullin-1 [K03347]
  BTRC (101541466): F-box/WD repeat-containing protein 1A isoform X1 [K03362]
  FBXW11 (101552907): F-box/WD repeat-containing protein 11 [K03362]
  RBX1 (101542238): E3 ubiquitin-protein ligase RBX1 [K03868; EC 2.3.2.32]
  101554111: RING-box protein 1-like [K03868; EC 2.3.2.32]
  LGR5 (101550300): leucine-rich repeat-containing G protein-coupled receptor 5 [K04308]
  LGR4 (101538525): leucine-rich repeat-containing G protein-coupled receptor 4 [K04309]
  PRKACB (101539926): cAMP-dependent protein kinase catalytic subunit beta isoform X1 [K04345; EC 2.7.11.11]
  101546696: protein kinase A [K04345; EC 2.7.11.11]
  101554719: protein kinase A [K04345; EC 2.7.11.11]
  PRKACA (101555578): cAMP-dependent protein kinase catalytic subunit alpha isoform X1 [K04345; EC 2.7.11.11]
  PPP3CA (101555223): serine/threonine-protein phosphatase 2B catalytic subunit alpha isoform [K04348; EC 3.1.3.16]
  PPP3CB (101557366): serine/threonine-protein phosphatase 2B catalytic subunit beta isoform isoform X1 [K04348; EC 3.1.3.16]
  PPP3CC (101558512): serine/threonine-protein phosphatase 2B catalytic subunit gamma isoform [K04348; EC 3.1.3.16]
  MYC (101541387): myc proto-oncogene protein [K04377]
  AXIN2 (101542438): axin-2 [K04385]
  RAC1 (101557373): ras-related C3 botulinum toxin substrate 1 [K04392]
  MAP3K7 (101546102): mitogen-activated protein kinase kinase kinase 7 isoform X1 [K04427; EC 2.7.11.25]
  MAPK10 (101538553): mitogen-activated protein kinase 10 isoform X1 [K04440; EC 2.7.11.24]
  MAPK8 (101556063): mitogen-activated protein kinase 8 isoform X1 [K04440; EC 2.7.11.24]
  MAPK9 (101556557): mitogen-activated protein kinase 9 isoform X1 [K04440; EC 2.7.11.24]
  NFATC1 (101554287): nuclear factor of activated T-cells, cytoplasmic 1 [K04446]
  TP53 (101558045): cellular tumor antigen p53 isoform X1 [K04451]
  NLK (101555718): serine/threonine-protein kinase NLK [K04468; EC 2.7.11.24]
  TCF7L1 (101550691): transcription factor 7-like 1 [K04490]
  TCF7L2 (101546297): transcription factor 7-like 2 isoform X2 [K04491]
  LEF1 (101547696): lymphoid enhancer-binding factor 1 isoform X1 [K04492]
  CTNNBIP1 (101548569): beta-catenin-interacting protein 1 (inhibitor of beta-catenin and Tcf-4) [K04493]
  CHD8 (101555382): chromodomain helicase DNA binding protein 8 [K04494; EC 5.6.2.-]
  CTBP1 (101548868): C-terminal-binding protein 1 [K04496; EC 1.1.1.428]
  CTBP2 (101551423): C-terminal-binding protein 2 [K04496; EC 1.1.1.428]
  TLE3 (101536945): transducin-like enhancer protein 3 isoform X1 [K04497]
  TLE6 (101539531): LOW QUALITY PROTEIN: transducin-like enhancer protein 6 [K04497]
  TLE7 (101539996): protein groucho-1 [K04497]
  TLE1 (101542330): transducin-like enhancer protein 1 [K04497]
  TLE2 (101544537): transducin-like enhancer protein 2 isoform X1 [K04497]
  TLE4 (101558526): transducin-like enhancer protein 4 [K04497]
  EP300 (101542504): histone acetyltransferase p300 [K04498; EC 2.3.1.48]
  CREBBP (101558222): CREB-binding protein [K04498; EC 2.3.1.48]
  RUVBL1 (101538703): RuvB-like protein 1 [K04499; EC 5.6.2.4]
  SMAD4 (101552483): mothers against decapentaplegic homolog 4 [K04501]
  FOSL1 (101540330): fos-related antigen 1 isoform X1 [K04502]
  CCND1 (101555422): G1/S-specific cyclin-D1 [K04503]
  PPARD (101556204): peroxisome proliferator-activated receptor delta isoform X1 [K04504]
  PSEN1 (101541977): presenilin-1 isoform X1 [K04505; EC 3.4.23.-]
  101543837: E3 ubiquitin-protein ligase SIAH1-like [K04506; EC 2.3.2.27]
  SIAH1 (101553037): E3 ubiquitin-protein ligase SIAH1 [K04506; EC 2.3.2.27]
  101554560: E3 ubiquitin-protein ligase SIAH1-like [K04506; EC 2.3.2.27]
  CACYBP (101551319): calcyclin binding protein [K04507]
  TBL1X (101551001): transducin (beta)-like 1 [K04508]
  TBL1XR1 (101558132): transducin (beta)-like 1 [K04508]
  VANGL2 (101537658): vang-like [K04510]
  VANGL1 (101556563): vang-like [K04510]
  PRICKLE2 (101542329): prickle [K04511]
  PRICKLE1 (101546749): prickle [K04511]
  PRICKLE3 (101547948): prickle [K04511]
  DAAM2 (101547533): disheveled-associated activator of morphogenesis 2 isoform X3 [K04512]
  DAAM1 (101548544): disheveled-associated activator of morphogenesis 1 isoform X1 [K04512]
  RHOA (101544191): transforming protein RhoA [K04513]
  101557527: LOW QUALITY PROTEIN: transforming protein RhoA-like [K04513]
  CAMK2G (101542258): calcium/calmodulin-dependent protein kinase type II subunit gamma [K04515; EC 2.7.11.17]
  CAMK2A (101545625): calcium/calmodulin-dependent protein kinase type II subunit alpha isoform X1 [K04515; EC 2.7.11.17]
  CAMK2B (101549665): calcium/calmodulin-dependent protein kinase type II subunit beta isoform X1 [K04515; EC 2.7.11.17]
  CAMK2D (101549827): calcium/calmodulin-dependent protein kinase type II subunit delta isoform X1 [K04515; EC 2.7.11.17]
  CELSR1 (101539256): LOW QUALITY PROTEIN: cadherin EGF LAG seven-pass G-type receptor 1 [K04600]
  CELSR2 (101555593): cadherin EGF LAG seven-pass G-type receptor 2 [K04601]
  CELSR3 (101538922): cadherin EGF LAG seven-pass G-type receptor 3 [K04602]
  ROR1 (101543478): receptor tyrosine kinase-like orphan receptor 1 [K05122; EC 2.7.10.1]
  ROR2 (101554529): receptor tyrosine kinase-like orphan receptor 2 [K05123; EC 2.7.10.1]
  RYK (101554987): RYK receptor-like tyrosine kinase [K05128; EC 2.7.10.1]
  PLCB4 (101546811): 1-phosphatidylinositol 4,5-bisphosphate phosphodiesterase beta-4 isoform X1 [K05858; EC 3.1.4.11]
  PLCB1 (101547690): 1-phosphatidylinositol 4,5-bisphosphate phosphodiesterase beta-1 isoform X1 [K05858; EC 3.1.4.11]
  PLCB2 (101551223): 1-phosphatidylinositol 4,5-bisphosphate phosphodiesterase beta-2 [K05858; EC 3.1.4.11]
  PLCB3 (101559179): 1-phosphatidylinositol 4,5-bisphosphate phosphodiesterase beta-3 [K05858; EC 3.1.4.11]
  PPP3R2 (101541742): calcineurin subunit B type 2 [K06268]
  PPP3R1 (101556800): calcineurin subunit B type 1 [K06268]
  RAC2 (101555118): ras-related C3 botulinum toxin substrate 2 [K07860]
  RAC3 (101553997): ras-related C3 botulinum toxin substrate 3 [K07861]
  GPC4 (101558685): glypican 4 [K08110]
  LGR6 (101546552): leucine-rich repeat-containing G protein-coupled receptor 6 [K08399]
  101541416: casein kinase 1, alpha [K08957; EC 2.7.11.1]
  CSNK1A1 (101543859): casein kinase 1, alpha [K08957; EC 2.7.11.1]
  101552246: casein kinase 1, alpha [K08957; EC 2.7.11.1]
  CSNK1E (101545417): casein kinase 1, epsilon [K08960; EC 2.7.11.1]
  CCND2 (101541876): G1/S-specific cyclin-D2 [K10151]
  CCND3 (101541507): G1/S-specific cyclin-D3 [K10152]
  BAMBI (101550225): BMP and activin membrane-bound inhibitor homolog [K10162]
  SIRT1 (101541735): NAD-dependent protein deacetylase sirtuin-1 isoform X1 [K11411; EC 2.3.1.286]
  RNF43 (101536932): E3 ubiquitin-protein ligase RNF43 isoform X1 [K15694; EC 2.3.2.27]
  ZNRF3 (101552122): E3 ubiquitin-protein ligase ZNRF3 [K16273; EC 2.3.2.27]
  SOST (101539479): sclerostin [K16834]
  NFATC2 (101555053): nuclear factor of activated T-cells, cytoplasmic 2 [K17332]
  NFATC3 (101549236): nuclear factor of activated T-cells, cytoplasmic 3 isoform X1 [K17333]
  NFATC4 (101538630): nuclear factor of activated T-cells, cytoplasmic 4 isoform X1 [K17334]
  ROCK2 (101539253): rho-associated protein kinase 2 [K17388; EC 2.7.11.39]
  RSPO1 (101554241): R-spondin 1 [K19471]
  SERPINF1 (101541683): pigment epithelium-derived factor [K19614]
  INVS (101553206): inversin [K19626]
  PRKCB (101547658): protein kinase C beta type isoform X2 [K19662; EC 2.7.11.13]
  PRKCG (101539279): protein kinase C gamma type isoform X1 [K19663; EC 2.7.11.13]
  NOTUM (101552951): O-palmitoleoyl-L-serine hydrolase [K19882; EC 3.1.1.98]
  ANKRD6 (101545039): ankyrin repeat domain-containing protein 6 [K21435]
  CCN4 (101548892): WNT1-inducible-signaling pathway protein 1 [K22471]
  RSPO2 (101545051): R-spondin 2 [K23097]
  RSPO3 (101542333): R-spondin 3 [K23098]
  RSPO4 (101541265): R-spondin 4 [K23099]
  CBY1 (101536854): protein chibby 1 [K23402]
  CTNND2 (101538338): catenin delta-2 [K23491]
  SMAD3 (101544572): mothers against decapentaplegic homolog 3 [K23605]
  FRZB (101551441): secreted frizzled-related protein 3 [K25481]
  CCDC88C (101546554): protein Daple [K25811]
  APCDD1 (101539164): protein APCDD1 [K25812]
  CCAR2 (101552464): cell cycle and apoptosis regulator protein 2 [K25816]
  LZTS2 (101542874): leucine zipper putative tumor suppressor 2 [K26471]
  MCC (101557454): colorectal mutant cancer protein [K26734]
